UMP biosynthesis via de novo pathway in Streptomyces hoynatensis

Class: Pyrimidine metabolism. Proteins placed by automatic annotation (unreviewed entries).

Sub-pathway: (S)-dihydroorotate from bicarbonate
Step 1 of 3: carbamoyl-phosphate synthase (glutamine-hydrolyzing) (EC 6.3.5.5); glutaminase (EC 3.5.1.2). Genes: carA (D7294_06155, A0A3A9ZBF9)
  hydrogencarbonate + L-glutamine + 2 ATP + H2O = carbamoyl phosphate + L-glutamate + 2 ADP + phosphate + 2 H(+) [RHEA:18633]
  L-glutamine + H2O = L-glutamate + NH4(+) [RHEA:15889]
Step 1 of 3: carbamoyl-phosphate synthase (glutamine-hydrolyzing) (EC 6.3.5.5); carbamoyl-phosphate synthase (ammonia) (EC 6.3.4.16). Genes: carB (D7294_06160, A0A3A9ZBL0)
  hydrogencarbonate + L-glutamine + 2 ATP + H2O = carbamoyl phosphate + L-glutamate + 2 ADP + phosphate + 2 H(+) [RHEA:18633]
  hydrogencarbonate + NH4(+) + 2 ATP = carbamoyl phosphate + 2 ADP + phosphate + 2 H(+) [RHEA:18029]
Step 2 of 3: aspartate carbamoyltransferase (EC 2.1.3.2). Genes: pyrB (D7294_06140, A0A3A9ZA61)
  carbamoyl phosphate + L-aspartate = N-carbamoyl-L-aspartate + phosphate + H(+) [RHEA:20013]
Step 3 of 3: dihydroorotase (EC 3.5.2.3). Genes: pyrC (D7294_06145, A0A3A9Z8S2)
  (S)-dihydroorotate + H2O = N-carbamoyl-L-aspartate + H(+) [RHEA:24296]

Sub-pathway: orotate from (S)-dihydroorotate (quinone route)
Step 1 of 1: dihydroorotate dehydrogenase (quinone) (EC 1.3.5.2). Genes: pyrD (D7294_06165, A0A3A9ZCJ5)
  (S)-dihydroorotate + a quinone = orotate + a quinol [RHEA:30187]

Sub-pathway: UMP from orotate
Step 1 of 2: orotate phosphoribosyltransferase (EC 2.4.2.10). Genes: pyrE (D7294_29585, A0A3A9YJF1)
  orotidine 5'-phosphate + diphosphate = orotate + 5-phospho-alpha-D-ribose 1-diphosphate [RHEA:10380]
Step 2 of 2: orotidine-5'-phosphate decarboxylase (EC 4.1.1.23). Genes: pyrF (D7294_06170, A0A3A9ZCL1)
  orotidine 5'-phosphate + H(+) = UMP + CO2 [RHEA:11596]
